Carnitine biosynthesis in Venturia inaequalis

Class: Amine and polyamine biosynthesis. Proteins placed by automatic annotation (unreviewed entries).

Other members. Genes: EG327_005382 (A0A8H3VQZ6)
